Organism: Zea mays
Source: MapMan bin assignment (MapMan store resource 537)

Biosynthesis (22):
LOC100193255, LOC100273248, LOC100273426, LOC100274228, LOC100274372, LOC100276143, LOC100276880, LOC100281890, LOC100282903, LOC100283007, LOC100283531, LOC100284976, LOC100381341, LOC100382191, LOC100383266, LOC103625782, LOC103634652, LOC103649981, LOC103650025, LOC732841, pcr1, Zm00001d037260

Catabolism (13):
- LOC100191887 (chlorophyllase-2)
- LOC100192013 (Protein STAY-GREEN LIKE chloroplastic)
- LOC100192754 (7-hydroxymethyl chlorophyll a reductase chloroplastic)
- LOC100272914 (Red chlorophyll catabolite reductase chloroplastic)
- LOC100274126 (uncharacterized LOC100274126)
- LOC100280491 (short-chain dehydrogenase/reductase SDR)
- LOC100281115 (uncharacterized LOC100281115)
- LOC100281307 (uncharacterized LOC100281307)
- LOC100383045 (uncharacterized LOC100383045)
- LOC103631716 (pheophorbide a oxygenase, chloroplastic)
- LOC103632406 (chlorophyllase-2)
- LOC606425 (senescence-inducible chloroplast stay-green protein 1)
- LOC606426 (senescence-inducible chloroplast stay-green protein 2)

Homeostasis (1):
- LOC100217228 (uncharacterized LOC100217228)

MapMan bin: Coenzyme metabolism > chlorophyll metabolism
Identifier: 7.13
Parent bin: Coenzyme metabolism
Child terms with annotated genes: Coenzyme metabolism > chlorophyll metabolism > chlorophyll biosynthesis (22); Coenzyme metabolism > chlorophyll metabolism > chlorophyll catabolism (13); Coenzyme metabolism > chlorophyll metabolism > chlorophyll homeostasis (1)
